Pantothenate/CoA biosynthesis in Kangiella koreensis DSM 16069

Genome GCF_000024085.1 (Gammaproteobacteria); 7 of 13 orthologous groups present.

- PanB, Ketopantoate hydroxymethyltransferase (COG0413; EC 2.1.2.11): KKOR_RS01730 (WP_012800287.1, 264 aa)
- PanE, Ketopantoate reductase (COG1893; EC 1.1.1.169): KKOR_RS13475 (WP_015781082.1, 432 aa)
- GadA, Aspartate 1-decarboxylase (COG0076; EC 4.1.1.11): KKOR_RS06100 (WP_012801145.1, 659 aa)
- PanC, Pantothenate synthetase (pantoate--beta-alanine ligase, AMP-forming) (COG0414; EC 6.3.2.1): KKOR_RS01725 (WP_012800286.1, 282 aa)
- CoaBC, Phosphopantothenoylcysteine synthetase (COG0452; EC 4.1.1.36;EC 6.3.2.5): KKOR_RS11160 (WP_015781235.1, 399 aa)
- CoaD, Phosphopantetheine adenylyltransferase (COG0669; EC 2.7.7.3): KKOR_RS11215 (WP_015781246.1, 160 aa)
- CoaE, Dephospho-CoA kinase (COG0237; EC 2.7.1.24): KKOR_RS03565 (WP_012800643.1, 199 aa)
Not found in this genome: PanD (COG0853), aPPS (COG1701), CoaA (COG1072), PanK (COG5146), PoK (COG1829), CAB4 (COG1019)
